N-acetylneuraminate degradation in Streptococcus parasanguinis ATCC 15912

Class: Amino-sugar metabolism. Proteins placed by automatic annotation (unreviewed entries).

Sub-pathway: D-fructose 6-phosphate from N-acetylneuraminate
Step 3 of 5: N-acylglucosamine-6-phosphate 2-epimerase (EC 5.1.3.9). Genes: nanE (HMPREF0833_11535, F8DG87)
  an N-acyl-D-glucosamine 6-phosphate = an N-acyl-D-mannosamine 6-phosphate [RHEA:23932]
Step 5 of 5: glucosamine-6-phosphate deaminase (EC 3.5.99.6). Genes: nagB (HMPREF0833_10188, F8DFE1)
  alpha-D-glucosamine 6-phosphate + H2O = beta-D-fructose 6-phosphate + NH4(+) [RHEA:12172]
